# Photosynthesis > photophosphorylation > chlororespiration > NADH dehydrogenase-like (NDH) complex > assembly and maintenance > assembly factor (CRR3)

Organism: Amborella trichopoda
Source: MapMan bin assignment (PLAZA 5.0)

Genes assigned to this bin (1):
- ATR1100G057

Identifier: 1.1.8.1.6.4
Parent bin: Photosynthesis > photophosphorylation > chlororespiration > NADH dehydrogenase-like (NDH) complex > assembly and maintenance
